One subsystem of EMBL GEMs Pseudomonas balearica DSM 6083 DSM6083 SP1402, a genome-scale metabolic model of Pseudomonas balearica DSM 6083 DSM6083 SP1402: 11 reactions and 10 genes.
The model file names no subsystems; reactions are grouped by the subsystem or pathway that their identifiers have in BiGG, VMH, KEGG or MetaCyc, so a group may be only a fragment of its pathway.

- D-Glucose 6-phosphate + Nicotinamide adenine dinucleotide phosphate <=> 6-phospho-D-glucono-1,5-lactone + H+ + Nicotinamide adenine dinucleotide phosphate - reduced in the cytosol. Glucose 6-phosphate dehydrogenase (EC 1.1.1.49), encoded by zwf [WP_041109442_1] or zwf [WP_043221889_1].
- 6-phospho-D-glucono-1,5-lactone + H2O => 6-Phospho-D-gluconate + H+ in the cytosol. 6-phosphogluconolactonase (EC 3.1.1.31), encoded by pgl [WP_043221887_1] or CL52_RS00330 [WP_052264498_1].
- 6-Phospho-D-gluconate => 2-Dehydro-3-deoxy-D-gluconate 6-phosphate + H2O in the cytosol. 6-phosphogluconate dehydratase (EC 4.2.1.12), encoded by edd [WP_043219567_1].
- 2-Dehydro-3-deoxy-D-gluconate 6-phosphate => Glyceraldehyde 3-phosphate + Pyruvate in the cytosol. 2-dehydro-3-deoxy-phosphogluconate aldolase (EC 4.1.2.55), encoded by CL52_RS07685 [WP_043219587_1].
- Glyceraldehyde 3-phosphate + Sedoheptulose 7-phosphate <=> D-Erythrose 4-phosphate + D-Fructose 6-phosphate in the cytosol. Transaldolase (EC 2.2.1.2), encoded by tal [WP_043220393_1].
- D-Erythrose 4-phosphate + D-Xylulose 5-phosphate <=> D-Fructose 6-phosphate + Glyceraldehyde 3-phosphate in the cytosol. Transketolase (EC 2.2.1.1), encoded by tkt [WP_043222353_1].
- Alpha-D-Ribose 5-phosphate + D-Xylulose 5-phosphate <=> Glyceraldehyde 3-phosphate + Sedoheptulose 7-phosphate in the cytosol. Transketolase (EC 2.2.1.1), encoded by tkt [WP_043222353_1].
- D-Glucose 6-phosphate <=> Beta D glucose 6 phosphate in the cytosol. Glucose 6 phosphate isomerase (EC 5.3.1.9), encoded by pgi [WP_041111200_1].
- Nicotinamide adenine dinucleotide phosphate + Beta D glucose 6 phosphate => 6-phospho-D-glucono-1,5-lactone + H+ + Nicotinamide adenine dinucleotide phosphate - reduced in the cytosol. Beta-D-Glucose-6-phosphate NADP+ 1-oxoreductase (EC 1.1.1.49), encoded by zwf [WP_043221889_1].
- Alpha-D-Ribose 5-phosphate <=> D-Ribulose 5-phosphate in the cytosol. Ribose-5-phosphate isomerase (EC 5.3.1.6), encoded by rpiA [WP_043218063_1].
- D-Ribulose 5-phosphate <=> D-Xylulose 5-phosphate in the cytosol. Ribulose 5-phosphate 3-epimerase (EC 5.1.3.1), encoded by rpe [WP_041110876_1].

Genes: CL52_RS07685, edd, zwf, pgi, pgl, CL52_RS00330, rpe, rpiA, tal, tkt

Subsystem: Pentose phosphate pathway